A KEGG organism pathway
Organism: Mesorhizobium opportunistum (Prokaryotes > Bacteria > Alphaproteobacteria > Mesorhizobium)
Genes are placed on KEGG's reference pathway by orthology. The organism may not use every step.

Reaction sequence 1
(1) L-Glutamate => gamma-L-Glutamyl-L-cysteine. ATP + L-Glutamate + L-Cysteine <=> ADP + Orthophosphate + gamma-L-Glutamyl-L-cysteine (R00894, EC 6.3.2.2). Catalysed by glutamate---cysteine ligase: Mesop_2690.
(2) gamma-L-Glutamyl-L-cysteine => Glutathione. ATP + gamma-L-Glutamyl-L-cysteine + Glycine <=> ADP + Orthophosphate + Glutathione (R00497, EC 6.3.2.3). Catalysed by glutathione synthase: Mesop_0757.

Further reactions
5-Oxoproline => L-Glutamate. ATP + 5-Oxoproline + 2 H2O <=> ADP + Orthophosphate + L-Glutamate (R00251, EC 3.5.2.9). Catalysed by 5-oxoprolinase (ATP-hydrolysing): Mesop_3524; 5-oxoprolinase (ATP-hydrolysing) subunit A: Mesop_2811; 5-oxoprolinase (ATP-hydrolysing) subunit B: Mesop_2816; 5-oxoprolinase (ATP-hydrolysing) subunit C: Mesop_2815.
NADPH + Glutathione disulfide => NADP+ + Glutathione. 2 Glutathione + NADP+ <=> Glutathione disulfide + NADPH + H+ (R00115, EC 1.8.1.7). Catalysed by glutathione reductase (NADPH): Mesop_4480.
Glutathione => Cys-Gly + L-Glutamate. Glutathione + H2O <=> Cys-Gly + L-Glutamate (R00494, EC 3.4.19.13). Catalysed by gamma-glutamyltranspeptidase / glutathione hydrolase: Mesop_0666, Mesop_6592.
Cys-Gly => Glycine + L-Cysteine. Cys-Gly + H2O <=> L-Cysteine + Glycine (R00899, EC 3.4.11.1, 3.4.11.2). Catalysed by leucyl aminopeptidase: Mesop_6667, Mesop_5231, Mesop_4293; aminopeptidase N: Mesop_5365.
Glutathione + L-Amino acid => (5-L-Glutamyl)-L-amino acid + Cys-Gly. Glutathione + L-Amino acid <=> Cys-Gly + (5-L-Glutamyl)-L-amino acid (R01262, EC 2.3.2.2). Catalysed by gamma-glutamyltranspeptidase / glutathione hydrolase: Mesop_0666, Mesop_6592.
RX + Glutathione => R-S-Glutathione. RX + Glutathione <=> Halide + R-S-Glutathione (R03522, EC 2.5.1.18). Catalysed by glutathione S-transferase: Mesop_0551, Mesop_0790, Mesop_0806, Mesop_3207, Mesop_3281, Mesop_2391, Mesop_1400, Mesop_1431, Mesop_3652, Mesop_5553, Mesop_4820, Mesop_5210, Mesop_5285, Mesop_5123, Mesop_4325.
R-S-Glutathione => R-S-Cysteinylglycine + L-Glutamate. R-S-Glutathione + H2O <=> R-S-Cysteinylglycine + L-Glutamate (R03916, EC 2.3.2.2). Catalysed by gamma-glutamyltranspeptidase / glutathione hydrolase: Mesop_0666, Mesop_6592.
R-S-Cysteinylglycine => S-Substituted L-cysteine + Glycine. R-S-Cysteinylglycine + H2O <=> S-Substituted L-cysteine + Glycine (R04951, EC 3.4.11.1, 3.4.11.2). Catalysed by leucyl aminopeptidase: Mesop_6667, Mesop_5231, Mesop_4293; aminopeptidase N: Mesop_5365.
Glutathione <=> Cys-Gly + 5-Oxoproline (R11861, EC 4.3.2.7). Catalysed by glutathione-specific gamma-glutamylcyclotransferase: Mesop_3468, Mesop_1587, Mesop_3084, Mesop_2368.
Glutathione => Glutathione disulfide. 2 Glutathione + ROOH <=> Glutathione disulfide + H2O + ROH (R12578, EC 1.11.1.27). Catalysed by glutaredoxin/glutathione-dependent peroxiredoxin: Mesop_5596.
NADP+ => NADPH. Isocitrate + NADP+ <=> 2-Oxoglutarate + CO2 + NADPH + H+ (R00267, EC 1.1.1.42). Catalysed by isocitrate dehydrogenase: Mesop_4819.
NADP+ => NADPH. 6-Phospho-D-gluconate + NADP+ <=> D-Ribulose 5-phosphate + CO2 + NADPH + H+ (R01528, EC 1.1.1.44). Catalysed by 6-phosphogluconate dehydrogenase: Mesop_1101, Mesop_1735.
NADP+ => NADPH. beta-D-Glucose 6-phosphate + NADP+ <=> D-Glucono-1,5-lactone 6-phosphate + NADPH + H+ (R02736, EC 1.1.1.363, 1.1.1.49). Catalysed by glucose-6-phosphate 1-dehydrogenase: Mesop_1100, Mesop_2541.
L-Ornithine => Putrescine. L-Ornithine <=> Putrescine + CO2 (R00670, EC 4.1.1.17). Catalysed by ornithine decarboxylase: Mesop_3514, Mesop_1964.

The pathway described above: Glutathione metabolism - Mesorhizobium opportunistum
KEGG pathway mop00480
Class: Metabolism > Metabolism of other amino acids

Modules complete in this genome
Glutathione biosynthesis, glutamate => glutathione (M00118)
